Phytohormone action > salicylic acid > biosynthesis
Populus trichocarpa, MapMan bin assignment (PLAZA 5.0)

Identifier: 11.8.1
Parent bin: Phytohormone action > salicylic acid
Child terms with annotated genes: Phytohormone action > salicylic acid > biosynthesis > isochorismate synthase (1)

Phytohormone action > salicylic acid > biosynthesis > isochorismate synthase (1):
LOC7484749
